phaeogem Schizocladia ischiensis, a genome-scale metabolic model of Schizocladia ischiensis: subsystems with one or two reactions (part 6 of 11)

(3S)-linalool biosynthesis
- prenyl diphosphate + 3-methylbut-3-en-1-yl diphosphate → geranyl diphosphate + diphosphate in the cytosol. Dimethylallyl-diphosphate:isopentenyl-diphosphate, encoded by (S_ischiensis_contig38_11558_1) or (S_ischiensis_contig30_9773_1) or (S_ischiensis_contig21_6346_1) or (S_ischiensis_contig6_16357_1) or (S_ischiensis_contig3_9474_1) or (S_ischiensis_contig6_16596_1) or (S_ischiensis_contig4_12088_1) or (S_ischiensis_contig12_2699_1) or (S_ischiensis_contig2_5413_1) or (S_ischiensis_contig9_20764_1) or (S_ischiensis_contig99_21184_1) or (S_ischiensis_contig15_3739_1) or (S_ischiensis_contig9_20763_1) or (S_ischiensis_contig27_8376_1) or (S_ischiensis_contig1_152_1 and S_ischiensis_contig1_151_1) or (S_ischiensis_contig1_152_1) or (S_ischiensis_contig37_11266_1) or (S_ischiensis_contig9_20764_1 and S_ischiensis_contig9_20763_1) or (S_ischiensis_contig27_8377_1) or (S_ischiensis_contig49_13884_1) or (S_ischiensis_contig28_8457_1) or (S_ischiensis_contig31_10016_1) or (S_ischiensis_contig1_464_1) or (S_ischiensis_contig41_12486_1) or (S_ischiensis_contig44_13116_1) or (S_ischiensis_contig10_1513_1) or (S_ischiensis_contig68_17779_1).

ipsdienol biosynthesis
- prenyl diphosphate + 3-methylbut-3-en-1-yl diphosphate → geranyl diphosphate + diphosphate in the cytosol. Dimethylallyl-diphosphate:isopentenyl-diphosphate, encoded by (S_ischiensis_contig38_11558_1) or (S_ischiensis_contig30_9773_1) or (S_ischiensis_contig21_6346_1) or (S_ischiensis_contig6_16357_1) or (S_ischiensis_contig3_9474_1) or (S_ischiensis_contig6_16596_1) or (S_ischiensis_contig4_12088_1) or (S_ischiensis_contig12_2699_1) or (S_ischiensis_contig2_5413_1) or (S_ischiensis_contig9_20764_1) or (S_ischiensis_contig99_21184_1) or (S_ischiensis_contig15_3739_1) or (S_ischiensis_contig9_20763_1) or (S_ischiensis_contig27_8376_1) or (S_ischiensis_contig1_152_1 and S_ischiensis_contig1_151_1) or (S_ischiensis_contig1_152_1) or (S_ischiensis_contig37_11266_1) or (S_ischiensis_contig9_20764_1 and S_ischiensis_contig9_20763_1) or (S_ischiensis_contig27_8377_1) or (S_ischiensis_contig49_13884_1) or (S_ischiensis_contig28_8457_1) or (S_ischiensis_contig31_10016_1) or (S_ischiensis_contig1_464_1) or (S_ischiensis_contig41_12486_1) or (S_ischiensis_contig44_13116_1) or (S_ischiensis_contig10_1513_1) or (S_ischiensis_contig68_17779_1).

preQ0 biosynthesis
- GTP + H2O → H+ + formate + 7,8-dihydroneopterin 3'-triphosphate in the cytosol. GTP 7,8-8,9-dihydrolase, encoded by S_ischiensis_contig74_18750_1.

tetrahydromonapterin biosynthesis
- GTP + H2O → H+ + formate + 7,8-dihydroneopterin 3'-triphosphate in the cytosol. GTP 7,8-8,9-dihydrolase, encoded by S_ischiensis_contig74_18750_1.

L-arginine degradation X (arginine monooxygenase pathway)
- 4-guanidinobutyramide + H2O → ammonium + 4-guanidinobutanoate in the cytosol. 4-Guanidinobutanamide amidohydrolase, encoded by S_ischiensis_contig23_6905_1.

guanine and guanosine salvage
- guanine + 5-phospho-α-D-ribose 1-diphosphate → GMP + diphosphate in the cytosol. GMP:pyrophosphate phosphoribosyltransferase, encoded by (S_ischiensis_contig102_1731_1 and S_ischiensis_contig23_6973_1) or (S_ischiensis_contig68_17775_1).

guanine and guanosine salvage II
- guanosine + H2O → D-ribofuranose + guanine in the cytosol. guanosine hydrolase, encoded by (S_ischiensis_contig2_5316_1) or (S_ischiensis_contig4_12222_1) or (S_ischiensis_contig36_11127_1) or (S_ischiensis_contig26_8141_1) or (S_ischiensis_contig26_8142_1) or (S_ischiensis_contig15_3934_1).
- guanine + 5-phospho-α-D-ribose 1-diphosphate → GMP + diphosphate in the cytosol. GMP:pyrophosphate phosphoribosyltransferase, encoded by (S_ischiensis_contig102_1731_1 and S_ischiensis_contig23_6973_1) or (S_ischiensis_contig68_17775_1).

6-hydroxymethyl-dihydropterin diphosphate biosynthesis II (Methanocaldococcus)
- D-erythro-7,8-dihydroneopterin → glycolaldehyde + 6-(hydroxymethyl)-7,8-dihydropterin in the cytosol. 2-Amino-4-hydroxy-6-(D-erythro-1,2,3-trihydroxypropyl)-7,8-, encoded by S_ischiensis_contig1_324_1.
- 6-(hydroxymethyl)-7,8-dihydropterin + ATP → H+ + (7,8-dihydropterin-6-yl)methyl diphosphate + AMP in the cytosol. ATP:2-amino-4-hydroxy-6-hydroxymethyl-7,8-dihydropteridine, encoded by S_ischiensis_contig1_324_1.

6-hydroxymethyl-dihydropterin diphosphate biosynthesis V (Pyrococcus)
- 6-(hydroxymethyl)-7,8-dihydropterin + ATP → H+ + (7,8-dihydropterin-6-yl)methyl diphosphate + AMP in the cytosol. ATP:2-amino-4-hydroxy-6-hydroxymethyl-7,8-dihydropteridine, encoded by S_ischiensis_contig1_324_1.

tetrahydrofolate biosynthesis II
- (7,8-dihydropterin-6-yl)methyl diphosphate + 4-aminobenzoate → 7,8-dihydropteroate + diphosphate in the cytosol. 2-Amino-4-hydroxy-6-hydroxymethyl-7,8-dihydropteridine-, encoded by S_ischiensis_contig1_324_1.
- L-glutamate + tetrahydropteroate + ATP → 5,6,7,8-tetrahydrofolate + phosphate + ADP + H+ in the cytosol. RXN2DNV-43, encoded by (S_ischiensis_contig13_2988_1) or (S_ischiensis_contig36_11043_1).

heme a biosynthesis
- protoheme + (2E,6E)-farnesyl diphosphate + H2O → ferroheme o + diphosphate in the cytosol. heme o biosynthesis, encoded by S_ischiensis_contig15_3739_1.

acyl carrier protein metabolism
- all apo-acyl carrier proteins + CoA → adenosine 3',5'-bisphosphate + all holo-acyl carrier proteins + H+ in the cytosol. holo-[acyl-carrier-protein] synthase, encoded by (S_ischiensis_contig15_3586_1) or (S_ischiensis_contig48_13836_1) or (S_ischiensis_contig121_2804_1).

acyl carrier protein activation
- all apo-acyl carrier proteins + CoA → adenosine 3',5'-bisphosphate + all holo-acyl carrier proteins + H+ in the cytosol. holo-[acyl-carrier-protein] synthase, encoded by (S_ischiensis_contig15_3586_1) or (S_ischiensis_contig48_13836_1) or (S_ischiensis_contig121_2804_1).

cytochrome c biogenesis (system II type)
- protoheme + an apo-[c-type cytochrome] with reduced L-cysteine residues → a c-type cytochrome in the cytosol. cytochrome c heme-lyase, encoded by (S_ischiensis_contig15_3630_1) or (S_ischiensis_contig2_5166_1).

cytochrome c biogenesis (system III type)
- protoheme + an apo-[c-type cytochrome] with reduced L-cysteine residues → a c-type cytochrome in the cytosol. cytochrome c heme-lyase, encoded by (S_ischiensis_contig15_3630_1) or (S_ischiensis_contig2_5166_1).

L-methionine biosynthesis III
- 5-methyltetrahydropteroyl tri-L-glutamate + L-homocysteine → tetrahydropteroyl tri-L-glutamate + L-methionine in the cytosol. 5-methyltetrahydropteroyltri-L-glutamate:L-homocysteine S-methyltransferase, encoded by (S_ischiensis_contig69_17908_1) or (S_ischiensis_contig4_11969_1).
- a 5-methyltetrahydrofolate + L-homocysteine → L-methionine + a tetrahydrofolate in the cytosol. 5-Methyltetrahydrofolate:L-homocysteine S-methyltransferase, encoded by S_ischiensis_contig69_17908_1.

L-homocysteine biosynthesis
- L-homoserine + acetyl-CoA ⇌ O-acetyl-L-homoserine + CoA in the cytosol. Acetyl-CoA:L-homoserine O-acetyltransferase, encoded by S_ischiensis_contig10_1613_1.

L-threonine biosynthesis
- L-homoserine + ATP → O-phospho-L-homoserine + ADP + H+ in the cytosol. ATP:L-homoserine O-phosphotransferase, encoded by (S_ischiensis_contig22_6591_1) or (S_ischiensis_contig7_18022_1) or (S_ischiensis_contig40_12325_1) or (S_ischiensis_contig22_6591_1 and S_ischiensis_contig11_2220_1 and S_ischiensis_contig40_12325_1).
- O-phospho-L-homoserine + H2O → phosphate + L-threonine in the cytosol. O-Phospho-L-homoserine phospho-lyase (adding water), encoded by (S_ischiensis_contig26_8089_1 and S_ischiensis_contig26_8091_1 and S_ischiensis_contig26_8090_1) or (S_ischiensis_contig114_2457_1) or (S_ischiensis_contig26_8089_1 and S_ischiensis_contig26_8090_1) or (S_ischiensis_contig26_8091_1).

dhurrin degradation
- (S)-4-hydroxymandelonitrile → 4-hydroxybenzaldehyde + hydrogen cyanide in the cytosol. 4-Hydroxymandelonitrile hydroxybenzaldehyde-lyase, encoded by S_ischiensis_contig72_18564_1.

mevalonate degradation
- (S)-3-hydroxy-3-methylglutaryl-CoA → acetyl-CoA + acetoacetate in the cytosol. (S)-3-Hydroxy-3-methylglutaryl-CoA acetoacetate-lyase, encoded by (S_ischiensis_contig20_5995_1) or (S_ischiensis_contig78_19133_1).

ferrichrome A biosynthesis
- acetoacetyl-CoA + H2O + acetyl-CoA ⇌ H+ + CoA + (S)-3-hydroxy-3-methylglutaryl-CoA in the cytosol. (S)-3-Hydroxy-3-methylglutaryl-CoA acetoacetyl-CoA-lyase, encoded by (S_ischiensis_contig2_5723_1) or (S_ischiensis_contig24_7548_1) or (S_ischiensis_contig5_14427_1) or (S_ischiensis_contig9_20695_1) or (S_ischiensis_contig24_7548_1 and S_ischiensis_contig5_14427_1) or (S_ischiensis_contig2_5721_1).
- (S)-3-hydroxy-3-methylglutaryl-CoA ⇌ H2O + 3-methylglutaconyl-CoA in the cytosol. (S)-3-Hydroxy-3-methylglutaryl-CoA hydro-lyase, encoded by (S_ischiensis_contig29_8697_1) or (S_ischiensis_contig69_17865_1).

2,3-dihydroxybenzoate biosynthesis
- chorismate ⇌ isochorismate in the cytosol. Chorismate hydroxymutase, encoded by (S_ischiensis_contig3_9332_1) or (S_ischiensis_contig41_12591_1) or (S_ischiensis_contig50_14695_1).

salicylate biosynthesis II
- chorismate ⇌ isochorismate in the cytosol. Chorismate hydroxymutase, encoded by (S_ischiensis_contig3_9332_1) or (S_ischiensis_contig41_12591_1) or (S_ischiensis_contig50_14695_1).

salicylate biosynthesis I
- chorismate ⇌ isochorismate in the cytosol. Chorismate hydroxymutase, encoded by (S_ischiensis_contig3_9332_1) or (S_ischiensis_contig41_12591_1) or (S_ischiensis_contig50_14695_1).

D-fructuronate degradation
- 2-dehydro-3-deoxy-D-gluconate 6-phosphate → D-glyceraldehyde 3-phosphate + pyruvate in the cytosol. 2-dehydro-3-deoxy-D-gluconate-6-phosphate, encoded by S_ischiensis_contig34_10549_1.

D-glucosaminate degradation
- 2-dehydro-3-deoxy-D-gluconate 6-phosphate → D-glyceraldehyde 3-phosphate + pyruvate in the cytosol. 2-dehydro-3-deoxy-D-gluconate-6-phosphate, encoded by S_ischiensis_contig34_10549_1.

4-deoxy-L-threo-hex-4-enopyranuronate degradation
- 2-dehydro-3-deoxy-D-gluconate 6-phosphate → D-glyceraldehyde 3-phosphate + pyruvate in the cytosol. 2-dehydro-3-deoxy-D-gluconate-6-phosphate, encoded by S_ischiensis_contig34_10549_1.

Entner-Doudoroff shunt
- 2-dehydro-3-deoxy-D-gluconate 6-phosphate → D-glyceraldehyde 3-phosphate + pyruvate in the cytosol. 2-dehydro-3-deoxy-D-gluconate-6-phosphate, encoded by S_ischiensis_contig34_10549_1.

3,6-anhydro-alpha-L-galactopyranose degradation
- 2-dehydro-3-deoxy-D-gluconate 6-phosphate → D-glyceraldehyde 3-phosphate + pyruvate in the cytosol. 2-dehydro-3-deoxy-D-gluconate-6-phosphate, encoded by S_ischiensis_contig34_10549_1.

D-galacturonate degradation I
- 2-dehydro-3-deoxy-D-gluconate 6-phosphate → D-glyceraldehyde 3-phosphate + pyruvate in the cytosol. 2-dehydro-3-deoxy-D-gluconate-6-phosphate, encoded by S_ischiensis_contig34_10549_1.

L-tryptophan degradation to 2-amino-3-carboxymuconate semialdehyde
- L-kynurenine + dioxygen + NADPH + H+ → NADP+ + 3-hydroxy-L-kynurenine + H2O in the cytosol. Kynurenine 3-monooxygenase, encoded by (S_ischiensis_contig18_4626_1) or (S_ischiensis_contig10_1551_1) or (S_ischiensis_contig3_9619_1) or (S_ischiensis_contig9_20745_1) or (S_ischiensis_contig29_8836_1) or (S_ischiensis_contig5_14083_1) or (S_ischiensis_contig107_1903_1) or (S_ischiensis_contig68_17712_1) or (S_ischiensis_contig68_17711_1).
- L-tryptophan + dioxygen → N-Formyl-L-kynurenine in the cytosol. D-tryptophan:oxygen 2,3-oxidoreductase (decyclizing), encoded by S_ischiensis_contig111_2428_1.

3-hydroxy-4-methyl-anthranilate biosynthesis I
- L-kynurenine + dioxygen + NADPH + H+ → NADP+ + 3-hydroxy-L-kynurenine + H2O in the cytosol. Kynurenine 3-monooxygenase, encoded by (S_ischiensis_contig18_4626_1) or (S_ischiensis_contig10_1551_1) or (S_ischiensis_contig3_9619_1) or (S_ischiensis_contig9_20745_1) or (S_ischiensis_contig29_8836_1) or (S_ischiensis_contig5_14083_1) or (S_ischiensis_contig107_1903_1) or (S_ischiensis_contig68_17712_1) or (S_ischiensis_contig68_17711_1).
- L-tryptophan + dioxygen → N-Formyl-L-kynurenine in the cytosol. D-tryptophan:oxygen 2,3-oxidoreductase (decyclizing), encoded by S_ischiensis_contig111_2428_1.

3-hydroxy-4-methyl-anthranilate biosynthesis II
- L-kynurenine + dioxygen + NADPH + H+ → NADP+ + 3-hydroxy-L-kynurenine + H2O in the cytosol. Kynurenine 3-monooxygenase, encoded by (S_ischiensis_contig18_4626_1) or (S_ischiensis_contig10_1551_1) or (S_ischiensis_contig3_9619_1) or (S_ischiensis_contig9_20745_1) or (S_ischiensis_contig29_8836_1) or (S_ischiensis_contig5_14083_1) or (S_ischiensis_contig107_1903_1) or (S_ischiensis_contig68_17712_1) or (S_ischiensis_contig68_17711_1).
- L-tryptophan + dioxygen → N-Formyl-L-kynurenine in the cytosol. D-tryptophan:oxygen 2,3-oxidoreductase (decyclizing), encoded by S_ischiensis_contig111_2428_1.

L-arabinose degradation II
- L-arabinitol + NAD+ ⇌ L-xylulose + NADH + H+ in the cytosol. L-Arabitol:NAD+ 4-oxidoreductase (L-xylulose-forming), encoded by S_ischiensis_contig55_15426_1.
- xylitol + NADP+ ⇌ L-xylulose + NADPH + H+ in the cytosol. Xylitol:NADP+ 4-oxidoreductase (L-xylulose-forming), encoded by S_ischiensis_contig6_16673_1.

CMP-legionaminate biosynthesis I
- β-D-fructofuranose 6-phosphate + L-glutamine ⇌ D-glucosamine 6-phosphate + L-glutamate in the cytosol. D-fructose-6-phosphate amidotransferase, encoded by (S_ischiensis_contig11_2216_1) or (S_ischiensis_contig3_9582_1) or (S_ischiensis_contig19_5165_1) or (S_ischiensis_contig11_2216_1 and S_ischiensis_contig19_5165_1).

D-glucuronate degradation I
- xylitol + NADP+ ⇌ L-xylulose + NADPH + H+ in the cytosol. Xylitol:NADP+ 4-oxidoreductase (L-xylulose-forming), encoded by S_ischiensis_contig6_16673_1.
- D-glucopyranuronate ⇌ aldehydo-D-glucuronate in the cytosol. RXN-14693, no gene assigned.

lanosterol biosynthesis
- (3S)-2,3-epoxy-2,3-dihydrosqualene → lanosterol in the cytosol. (S)-2,3-Epoxysqualene mutase (cyclizing, lanosterol-forming), encoded by S_ischiensis_contig8_19529_1.

traumatin and (Z)-3-hexen-1-yl acetate biosynthesis
- dioxygen + linoleate → (13S)-HPODE in the cytosol. Linoleate:oxygen 13-oxidoreductase, encoded by (S_ischiensis_contig24_7541_1) or (S_ischiensis_contig10_1517_1) or (S_ischiensis_contig10_1529_1).
- dioxygen + α-linolenate → 13(S)-HPOTE in the cytosol. rxn07659, encoded by (S_ischiensis_contig10_1517_1) or (S_ischiensis_contig24_7541_1) or (S_ischiensis_contig10_1529_1).

divinyl ether biosynthesis II
- dioxygen + linoleate → (13S)-HPODE in the cytosol. Linoleate:oxygen 13-oxidoreductase, encoded by (S_ischiensis_contig24_7541_1) or (S_ischiensis_contig10_1517_1) or (S_ischiensis_contig10_1529_1).

fatty acid biosynthesis (plant mitochondria)
- malonate + CoA + ATP → malonyl-CoA + AMP + diphosphate in the cytosol. malonyl-CoA synthetase, encoded by (S_ischiensis_contig57_15799_1) or (S_ischiensis_contig57_15800_1).
- malonyl-CoA + a soluble [acyl-carrier protein] → CoA + a malonyl-[acp] in the cytosol. malonyl-ACP:[acyl-carrier-protein] transferase, encoded by S_ischiensis_contig9_20388_1.

mupirocin biosynthesis
- malonyl-CoA + a soluble [acyl-carrier protein] → CoA + a malonyl-[acp] in the cytosol. malonyl-ACP:[acyl-carrier-protein] transferase, encoded by S_ischiensis_contig9_20388_1.

tetracenomycin C biosynthesis
- H+ + malonyl-CoA → CO2 + acetyl-CoA in the cytosol. Malonyl-CoA carboxy-lyase, encoded by (S_ischiensis_contig10_1546_1) or (S_ischiensis_contig24_7541_1).

mannitol degradation I
- D-mannitol 1-phosphate + NAD+ ⇌ H+ + β-D-fructofuranose 6-phosphate + NADH in the cytosol. D-Mannitol-1-phosphate:NAD+ 5-oxidoreductase, encoded by S_ischiensis_contig37_11363_1.

PWY3O-1743
- D-mannopyranose 6-phosphate ⇌ β-D-fructofuranose 6-phosphate in the cytosol. D-mannose-6-phosphate aldose-ketose-isomerase, encoded by (S_ischiensis_contig14_3287_1 and S_ischiensis_contig14_3286_1 and S_ischiensis_contig32_10126_1) or (S_ischiensis_contig14_3286_1) or (S_ischiensis_contig14_3287_1) or (S_ischiensis_contig32_10126_1) or (S_ischiensis_contig11_2386_1).

mannitol biosynthesis
- D-mannopyranose 6-phosphate ⇌ β-D-fructofuranose 6-phosphate in the cytosol. D-mannose-6-phosphate aldose-ketose-isomerase, encoded by (S_ischiensis_contig14_3287_1 and S_ischiensis_contig14_3286_1 and S_ischiensis_contig32_10126_1) or (S_ischiensis_contig14_3286_1) or (S_ischiensis_contig14_3287_1) or (S_ischiensis_contig32_10126_1) or (S_ischiensis_contig11_2386_1).

beta-1,4-D-mannosyl-N-acetyl-D-glucosamine degradation
- α-D-mannose 1-phosphate ⇌ D-mannopyranose 6-phosphate in the cytosol. D-Mannose 6-phosphate 1,6-phosphomutase, encoded by (S_ischiensis_contig85_20164_1) or (S_ischiensis_contig64_17280_1) or (S_ischiensis_contig36_10963_1).
- D-mannopyranose 6-phosphate ⇌ β-D-fructofuranose 6-phosphate in the cytosol. D-mannose-6-phosphate aldose-ketose-isomerase, encoded by (S_ischiensis_contig14_3287_1 and S_ischiensis_contig14_3286_1 and S_ischiensis_contig32_10126_1) or (S_ischiensis_contig14_3286_1) or (S_ischiensis_contig14_3287_1) or (S_ischiensis_contig32_10126_1) or (S_ischiensis_contig11_2386_1).

1,5-anhydrofructose degradation
- D-mannopyranose 6-phosphate ⇌ β-D-fructofuranose 6-phosphate in the cytosol. D-mannose-6-phosphate aldose-ketose-isomerase, encoded by (S_ischiensis_contig14_3287_1 and S_ischiensis_contig14_3286_1 and S_ischiensis_contig32_10126_1) or (S_ischiensis_contig14_3286_1) or (S_ischiensis_contig14_3287_1) or (S_ischiensis_contig32_10126_1) or (S_ischiensis_contig11_2386_1).
- α-D-glucose 6-phosphate ⇌ β-D-fructofuranose 6-phosphate in the cytosol. beta-D-Glucose 6-phosphate ketol-isomerase, encoded by (S_ischiensis_contig13_2923_1) or (S_ischiensis_contig10_1363_1) or (S_ischiensis_contig31_9927_1 and S_ischiensis_contig31_9928_1) or (S_ischiensis_contig31_9927_1).

D-mannose degradation I
- D-mannopyranose 6-phosphate ⇌ β-D-fructofuranose 6-phosphate in the cytosol. D-mannose-6-phosphate aldose-ketose-isomerase, encoded by (S_ischiensis_contig14_3287_1 and S_ischiensis_contig14_3286_1 and S_ischiensis_contig32_10126_1) or (S_ischiensis_contig14_3286_1) or (S_ischiensis_contig14_3287_1) or (S_ischiensis_contig32_10126_1) or (S_ischiensis_contig11_2386_1).

L-cysteine degradation III
- a reduced thioredoxin + 2-oxo-3-sulfanylpropanoate → pyruvate + hydrogen sulfide + an oxidized thioredoxin in the cytosol. 3-mercaptopyruvate:cyanide sulfurtransferase, encoded by (S_ischiensis_contig87_20229_1) or (S_ischiensis_contig32_10121_1) or (S_ischiensis_contig15_3506_1) or (S_ischiensis_contig3_9028_1).

dimethyl sulfide biosynthesis from methionine
- L-methionine + H2O → methanethiol + 2-oxobutanoate + ammonium in the cytosol. L-Methionine methanethiol-lyase (deaminating), encoded by S_ischiensis_contig1_792_1.

conversion of succinate to propanoate
- (R)-methylmalonyl-CoA ⇌ succinyl-CoA in the cytosol. (R)-2-Methyl-3-oxopropanoyl-CoA CoA-carbonylmutase, encoded by S_ischiensis_contig24_7401_1.

propanoyl CoA degradation I
- (R)-methylmalonyl-CoA ⇌ succinyl-CoA in the cytosol. (R)-2-Methyl-3-oxopropanoyl-CoA CoA-carbonylmutase, encoded by S_ischiensis_contig24_7401_1.
- ATP + propanoyl-CoA + hydrogencarbonate ⇌ H+ + (S)-methylmalonyl-CoA + phosphate + ADP in the cytosol. Propanoyl-CoA:carbon-dioxide ligase (ADP-forming), encoded by (S_ischiensis_contig2_5855_1) or (S_ischiensis_contig21_6538_1 and S_ischiensis_contig21_6540_1) or (S_ischiensis_contig8_19549_1) or (S_ischiensis_contig11_2087_1) or (S_ischiensis_contig41_12631_1) or (S_ischiensis_contig47_13648_1) or (S_ischiensis_contig8_19548_1).

S-methyl-5'-thioadenosine degradation IV
- S-methyl-5'-thioadenosine + H2O → 5-(methylsulfanyl)-D-ribose + adenine in the cytosol. Methylthioadenosine methylthioribohydrolase, encoded by (S_ischiensis_contig2_5316_1) or (S_ischiensis_contig58_15939_1).

S-methyl-L-methionine cycle
- S-methyl-L-methionine + L-homocysteine → H+ + 2 L-methionine in the cytosol. Homocysteine Methyltransferase, encoded by (S_ischiensis_contig40_12353_1) or (S_ischiensis_contig43_12922_1 and S_ischiensis_contig77_19028_1) or (S_ischiensis_contig69_17883_1 and S_ischiensis_contig7_18324_1 and S_ischiensis_contig7_18323_1 and S_ischiensis_contig2_5699_1 and S_ischiensis_contig2_5698_1 and S_ischiensis_contig11_2178_1) or (S_ischiensis_contig33_10505_1).

mRNA capping I
- a diphospho-5'-ribonucleotide-[mRNA] + GTP + H+ → a 5'-(5'-triphosphoguanosine)-(nucleotide)-[mRNA] + diphosphate in the cytosol. GTP:mRNA guanylyltransferase, encoded by (S_ischiensis_contig10_1522_1) or (S_ischiensis_contig12_2556_1).
- S-adenosyl-L-methionine + a 5'-(5'-triphosphoguanosine)-(nucleotide)-[mRNA] → S-adenosyl-L-homocysteine + a 5'-(N7-methyl 5'-triphosphoguanosine)-(ribonucleotide)-[mRNA] in the cytosol. S-adenosyl-L-methionine:mRNA (guanine-7-N-)-methyltransferase, encoded by S_ischiensis_contig96_21085_1.

myo-inositol biosynthesis
- D-glucopyranose 6-phosphate → 1D-myo-inositol 3-monophosphate in the cytosol. 1D-myo-inositol-3-phosphate lyase (isomerizing), encoded by (S_ischiensis_contig25_7790_1) or (S_ischiensis_contig84_20071_1).
- 1D-myo-inositol 3-monophosphate + H2O → myo-inositol + phosphate in the cytosol. 1D-myo-Inositol 3-phosphate phosphahydrolase, encoded by (S_ischiensis_contig24_7414_1) or (S_ischiensis_contig11_2175_1) or (S_ischiensis_contig20_6105_1) or (S_ischiensis_contig38_11628_1) or (S_ischiensis_contig54_15298_1) or (S_ischiensis_contig50_14730_1).

phosphatidylinositol biosynthesis I (bacteria)
- D-glucopyranose 6-phosphate → 1D-myo-inositol 3-monophosphate in the cytosol. 1D-myo-inositol-3-phosphate lyase (isomerizing), encoded by (S_ischiensis_contig25_7790_1) or (S_ischiensis_contig84_20071_1).
- a 1-phosphatidyl-1D-myo-inositol 3-phosphate + H2O → a 1-phosphatidyl-1D-myo-inositol + phosphate in the cytosol. phosphatidylinositol-3-phosphatase, encoded by (S_ischiensis_contig6_16217_1 and S_ischiensis_contig6_16220_1 and S_ischiensis_contig6_16218_1) or (S_ischiensis_contig62_17024_1) or (S_ischiensis_contig65_17330_1) or (S_ischiensis_contig6_16719_1) or (S_ischiensis_contig62_17022_1) or (S_ischiensis_contig11_2386_1) or (S_ischiensis_contig59_16088_1) or (S_ischiensis_contig9_20583_1) or (S_ischiensis_contig56_15491_1) or (S_ischiensis_contig14_3336_1) or (S_ischiensis_contig75_18875_1) or (S_ischiensis_contig20_6038_1 and S_ischiensis_contig20_6037_1) or (S_ischiensis_contig7_18019_1) or (S_ischiensis_contig24_7444_1) or (S_ischiensis_contig90_20845_1) or (S_ischiensis_contig6_16722_1) or (S_ischiensis_contig20_6037_1) or (S_ischiensis_contig9_20585_1 and S_ischiensis_contig9_20583_1 and S_ischiensis_contig62_17022_1 and S_ischiensis_contig9_20589_1 and S_ischiensis_contig9_20584_1) or (S_ischiensis_contig6_16217_1) or (S_ischiensis_contig9_20589_1) or (S_ischiensis_contig20_6038_1) or (S_ischiensis_contig62_17024_1 and S_ischiensis_contig25_7635_1) or (S_ischiensis_contig9_20584_1 and S_ischiensis_contig9_20589_1 and S_ischiensis_contig9_20583_1) or (S_ischiensis_contig25_7635_1 and S_ischiensis_contig62_17024_1 and S_ischiensis_contig62_17023_1) or (S_ischiensis_contig6_16724_1) or (S_ischiensis_contig69_17842_1) or (S_ischiensis_contig6_16220_1) or (S_ischiensis_contig9_20584_1 and S_ischiensis_contig9_20589_1) or (S_ischiensis_contig46_13394_1) or (S_ischiensis_contig69_17824_1) or (S_ischiensis_contig6_16219_1).

di-myo-inositol phosphate biosynthesis
- D-glucopyranose 6-phosphate → 1D-myo-inositol 3-monophosphate in the cytosol. 1D-myo-inositol-3-phosphate lyase (isomerizing), encoded by (S_ischiensis_contig25_7790_1) or (S_ischiensis_contig84_20071_1).

mycothiol biosynthesis
- D-glucopyranose 6-phosphate → 1D-myo-inositol 3-monophosphate in the cytosol. 1D-myo-inositol-3-phosphate lyase (isomerizing), encoded by (S_ischiensis_contig25_7790_1) or (S_ischiensis_contig84_20071_1).

streptomycin biosynthesis
- myo-inositol + NAD+ ⇌ scyllo-inosose + NADH + H+ in the cytosol. myo-Inositol:NAD+ 2-oxidoreductase, encoded by (S_ischiensis_contig41_12506_1) or (S_ischiensis_contig6_16454_1) or (S_ischiensis_contig30_9800_1) or (S_ischiensis_contig26_8076_1) or (S_ischiensis_contig14_3299_1).
- α-D-glucopyranose 1-phosphate ⇌ D-glucopyranose 6-phosphate in the cytosol. alpha-D-Glucose 1-phosphate 1,6-phosphomutase, encoded by (S_ischiensis_contig29_8877_1) or (S_ischiensis_contig2_5822_1) or (S_ischiensis_contig31_10011_1) or (S_ischiensis_contig31_10062_1) or (S_ischiensis_contig8_19716_1 and S_ischiensis_contig8_19717_1 and S_ischiensis_contig8_19718_1) or (S_ischiensis_contig8_19716_1) or (S_ischiensis_contig29_8878_1) or (S_ischiensis_contig8_19717_1) or (S_ischiensis_contig64_17280_1) or (S_ischiensis_contig8_19718_1).

myo-inositol degradation II
- myo-inositol + NAD+ ⇌ scyllo-inosose + NADH + H+ in the cytosol. myo-Inositol:NAD+ 2-oxidoreductase, encoded by (S_ischiensis_contig41_12506_1) or (S_ischiensis_contig6_16454_1) or (S_ischiensis_contig30_9800_1) or (S_ischiensis_contig26_8076_1) or (S_ischiensis_contig14_3299_1).

myo-inositol degradation I
- myo-inositol + NAD+ ⇌ scyllo-inosose + NADH + H+ in the cytosol. myo-Inositol:NAD+ 2-oxidoreductase, encoded by (S_ischiensis_contig41_12506_1) or (S_ischiensis_contig6_16454_1) or (S_ischiensis_contig30_9800_1) or (S_ischiensis_contig26_8076_1) or (S_ischiensis_contig14_3299_1).
- 3-oxopropanoate + CoA + NAD+ → acetyl-CoA + CO2 + NADH in the cytosol. 3-Oxopropanoate:NAD+ oxidoreductase (decarboxylating,, encoded by (S_ischiensis_contig26_8081_1) or (S_ischiensis_contig1_706_1) or (S_ischiensis_contig68_17656_1) or (S_ischiensis_contig52_15022_1 and S_ischiensis_contig58_15880_1 and S_ischiensis_contig16_4213_1 and S_ischiensis_contig80_19847_1 and S_ischiensis_contig32_10245_1 and S_ischiensis_contig53_15182_1 and S_ischiensis_contig85_20176_1 and S_ischiensis_contig14_3251_1 and S_ischiensis_contig8_19472_1 and S_ischiensis_contig9_20508_1).

myo-, chiro- and scyllo-inositol degradation
- myo-inositol + NAD+ ⇌ scyllo-inosose + NADH + H+ in the cytosol. myo-Inositol:NAD+ 2-oxidoreductase, encoded by (S_ischiensis_contig41_12506_1) or (S_ischiensis_contig6_16454_1) or (S_ischiensis_contig30_9800_1) or (S_ischiensis_contig26_8076_1) or (S_ischiensis_contig14_3299_1).
- 1D-chiro-inositol + NAD+ ⇌ 1-keto-D-chiro-inositol + NADH + H+ in the cytosol. 1D-chiro-inositol:NAD+ oxidoreductase, encoded by (S_ischiensis_contig6_16454_1) or (S_ischiensis_contig41_12506_1) or (S_ischiensis_contig30_9800_1) or (S_ischiensis_contig26_8076_1) or (S_ischiensis_contig14_3299_1).

PWY-8142
- dioxygen + myo-inositol → H+ + aldehydo-D-glucuronate + H2O in the cytosol. myo-Inositol:oxygen oxidoreductase, encoded by (S_ischiensis_contig9_20641_1) or (S_ischiensis_contig10_1583_1).
- H2O + L-gulono-1,4-lactone ⇌ H+ + L-gulonate in the cytosol. L-Gulono-1,4-lactone lactonohydrolase, encoded by (S_ischiensis_contig34_10547_1 and S_ischiensis_contig34_10548_1) or (S_ischiensis_contig31_9879_1) or (S_ischiensis_contig34_10547_1) or (S_ischiensis_contig34_10548_1) or (S_ischiensis_contig13_2942_1).

NAD phosphorylation and dephosphorylation
- NAD+ + ATP → H+ + NADP+ + ADP in the cytosol. ATP:NAD+ 2'-phosphotransferase, encoded by (S_ischiensis_contig23_7043_1) or (S_ischiensis_contig32_10082_1) or (S_ischiensis_contig55_15354_1) or (S_ischiensis_contig55_15353_1) or (S_ischiensis_contig74_18753_1) or (S_ischiensis_contig18_4621_1) or (S_ischiensis_contig11_2143_1) or (S_ischiensis_contig42_12869_1 and S_ischiensis_contig42_12870_1 and S_ischiensis_contig42_12868_1) or (S_ischiensis_contig55_15353_1 and S_ischiensis_contig32_10082_1 and S_ischiensis_contig55_15354_1).
- NADPH [cytosol] + NAD+ [cytosol] + H+ [cytosol] ⇌ NADP+ [cytosol] + NADH [cytosol] + H+ [extracellular]. TRANS-RXN0-277.cp, encoded by S_ischiensis_contig25_7844_1.

NAD phosphorylation and transhydrogenation
- NAD+ + ATP → H+ + NADP+ + ADP in the cytosol. ATP:NAD+ 2'-phosphotransferase, encoded by (S_ischiensis_contig23_7043_1) or (S_ischiensis_contig32_10082_1) or (S_ischiensis_contig55_15354_1) or (S_ischiensis_contig55_15353_1) or (S_ischiensis_contig74_18753_1) or (S_ischiensis_contig18_4621_1) or (S_ischiensis_contig11_2143_1) or (S_ischiensis_contig42_12869_1 and S_ischiensis_contig42_12870_1 and S_ischiensis_contig42_12868_1) or (S_ischiensis_contig55_15353_1 and S_ischiensis_contig32_10082_1 and S_ischiensis_contig55_15354_1).
- NADPH [cytosol] + NAD+ [cytosol] + H+ [cytosol] ⇌ NADP+ [cytosol] + NADH [cytosol] + H+ [extracellular]. TRANS-RXN0-277.cp, encoded by S_ischiensis_contig25_7844_1.

PWY-8148
- NAD+ + ATP → H+ + NADP+ + ADP in the cytosol. ATP:NAD+ 2'-phosphotransferase, encoded by (S_ischiensis_contig23_7043_1) or (S_ischiensis_contig32_10082_1) or (S_ischiensis_contig55_15354_1) or (S_ischiensis_contig55_15353_1) or (S_ischiensis_contig74_18753_1) or (S_ischiensis_contig18_4621_1) or (S_ischiensis_contig11_2143_1) or (S_ischiensis_contig42_12869_1 and S_ischiensis_contig42_12870_1 and S_ischiensis_contig42_12868_1) or (S_ischiensis_contig55_15353_1 and S_ischiensis_contig32_10082_1 and S_ischiensis_contig55_15354_1).

NADH to cytochrome bd oxidase electron transfer I
- NADH [cytosol] + a ubiquinone [cytosol] + 5 H+ [cytosol] ⇌ 4 H+ [extracellular] + NAD+ [cytosol] + a ubiquinol [cytosol]. NADH dehydrogenase (ubiquinone-8 ), encoded by (S_ischiensis_contig39_11737_1) or (S_ischiensis_contig10_1544_1) or (S_ischiensis_contig56_15685_1) or (S_ischiensis_contig122_2829_1 and S_ischiensis_contig122_2813_1) or (S_ischiensis_contig122_2810_1) or (S_ischiensis_contig26_8163_1) or (S_ischiensis_contig122_2833_1) or (S_ischiensis_contig17_4252_1) or (S_ischiensis_contig27_8282_1) or (S_ischiensis_contig55_15351_1) or (S_ischiensis_contig30_9631_1) or (S_ischiensis_contig122_2824_1) or (S_ischiensis_contig90_20866_1) or (S_ischiensis_contig16_3998_1) or (S_ischiensis_contig69_17916_1) or (S_ischiensis_contig122_2821_1 and S_ischiensis_contig122_2820_1) or (S_ischiensis_contig36_11186_1) or (S_ischiensis_contig8_19243_1) or (S_ischiensis_contig20_6202_1) or (S_ischiensis_contig7_18200_1) or (S_ischiensis_contig122_2832_1) or (S_ischiensis_contig122_2815_1 and S_ischiensis_contig122_2831_1) or (S_ischiensis_contig29_8806_1) or (S_ischiensis_contig122_2820_1) or (S_ischiensis_contig122_2821_1) or (S_ischiensis_contig122_2812_1) or (S_ischiensis_contig24_7614_1) or (S_ischiensis_contig49_14055_1) or (S_ischiensis_contig11_1992_1) or (S_ischiensis_contig122_2833_1 and S_ischiensis_contig122_2832_1) or (S_ischiensis_contig30_9784_1) or (S_ischiensis_contig122_2828_1) or (S_ischiensis_contig1_1140_1) or (S_ischiensis_contig122_2833_1 and S_ischiensis_contig122_2832_1 and S_ischiensis_contig122_2816_1) or (S_ischiensis_contig30_9786_1) or (S_ischiensis_contig30_9785_1) or (S_ischiensis_contig1_336_1) or (S_ischiensis_contig2_5560_1) or (S_ischiensis_contig122_2812_1 and S_ischiensis_contig122_2828_1) or (S_ischiensis_contig122_2806_1 and S_ischiensis_contig122_2824_1) or (S_ischiensis_contig122_2821_1 and S_ischiensis_contig122_2820_1 and S_ischiensis_contig122_2836_1) or (S_ischiensis_contig30_9786_1 and S_ischiensis_contig122_2810_1) or (S_ischiensis_contig122_2814_1 and S_ischiensis_contig122_2830_1) or (S_ischiensis_contig55_15351_1 and S_ischiensis_contig30_9785_1) or (S_ischiensis_contig16_4135_1) or (S_ischiensis_contig10_1577_1).

NADH to cytochrome bo oxidase electron transfer I
- NADH [cytosol] + a ubiquinone [cytosol] + 5 H+ [cytosol] ⇌ 4 H+ [extracellular] + NAD+ [cytosol] + a ubiquinol [cytosol]. NADH dehydrogenase (ubiquinone-8 ), encoded by (S_ischiensis_contig39_11737_1) or (S_ischiensis_contig10_1544_1) or (S_ischiensis_contig56_15685_1) or (S_ischiensis_contig122_2829_1 and S_ischiensis_contig122_2813_1) or (S_ischiensis_contig122_2810_1) or (S_ischiensis_contig26_8163_1) or (S_ischiensis_contig122_2833_1) or (S_ischiensis_contig17_4252_1) or (S_ischiensis_contig27_8282_1) or (S_ischiensis_contig55_15351_1) or (S_ischiensis_contig30_9631_1) or (S_ischiensis_contig122_2824_1) or (S_ischiensis_contig90_20866_1) or (S_ischiensis_contig16_3998_1) or (S_ischiensis_contig69_17916_1) or (S_ischiensis_contig122_2821_1 and S_ischiensis_contig122_2820_1) or (S_ischiensis_contig36_11186_1) or (S_ischiensis_contig8_19243_1) or (S_ischiensis_contig20_6202_1) or (S_ischiensis_contig7_18200_1) or (S_ischiensis_contig122_2832_1) or (S_ischiensis_contig122_2815_1 and S_ischiensis_contig122_2831_1) or (S_ischiensis_contig29_8806_1) or (S_ischiensis_contig122_2820_1) or (S_ischiensis_contig122_2821_1) or (S_ischiensis_contig122_2812_1) or (S_ischiensis_contig24_7614_1) or (S_ischiensis_contig49_14055_1) or (S_ischiensis_contig11_1992_1) or (S_ischiensis_contig122_2833_1 and S_ischiensis_contig122_2832_1) or (S_ischiensis_contig30_9784_1) or (S_ischiensis_contig122_2828_1) or (S_ischiensis_contig1_1140_1) or (S_ischiensis_contig122_2833_1 and S_ischiensis_contig122_2832_1 and S_ischiensis_contig122_2816_1) or (S_ischiensis_contig30_9786_1) or (S_ischiensis_contig30_9785_1) or (S_ischiensis_contig1_336_1) or (S_ischiensis_contig2_5560_1) or (S_ischiensis_contig122_2812_1 and S_ischiensis_contig122_2828_1) or (S_ischiensis_contig122_2806_1 and S_ischiensis_contig122_2824_1) or (S_ischiensis_contig122_2821_1 and S_ischiensis_contig122_2820_1 and S_ischiensis_contig122_2836_1) or (S_ischiensis_contig30_9786_1 and S_ischiensis_contig122_2810_1) or (S_ischiensis_contig122_2814_1 and S_ischiensis_contig122_2830_1) or (S_ischiensis_contig55_15351_1 and S_ischiensis_contig30_9785_1) or (S_ischiensis_contig16_4135_1) or (S_ischiensis_contig10_1577_1).

menaquinol-4 biosynthesis II
- H+ + NADH + menadione → NAD+ + menadiol in the cytosol. NADH dehydrogenase (quinone), encoded by (S_ischiensis_contig122_2810_1) or (S_ischiensis_contig8_19243_1) or (S_ischiensis_contig122_2815_1 and S_ischiensis_contig122_2831_1) or (S_ischiensis_contig10_1544_1) or (S_ischiensis_contig122_2833_1) or (S_ischiensis_contig36_11186_1) or (S_ischiensis_contig17_4252_1) or (S_ischiensis_contig11_1992_1) or (S_ischiensis_contig122_2824_1) or (S_ischiensis_contig16_3998_1) or (S_ischiensis_contig26_8163_1) or (S_ischiensis_contig30_9786_1 and S_ischiensis_contig122_2810_1).

N-acetylneuraminate and N-acetylmannosamine degradation I
- N-Acetyl-D-mannosamine + ATP → H+ + N-acetyl-D-mannosamine 6-phosphate + ADP in the cytosol. ATP:N-acyl-D-mannosamine 6-phosphotransferase, encoded by S_ischiensis_contig11_2108_1.

aromatic polyketides biosynthesis
- 3 H+ + 3 malonyl-CoA + (E)-4-coumaroyl-CoA → naringenin chalcone + 3 CO2 + 4 CoA in the cytosol. rxn01178, encoded by (S_ischiensis_contig79_19195_1) or (S_ischiensis_contig37_11295_1) or (S_ischiensis_contig37_11295_1 and S_ischiensis_contig79_19195_1).

aldoxime degradation
- nicotinamide + H2O → ammonium + nicotinate in the cytosol. Nicotinamide amidohydrolase, encoded by S_ischiensis_contig8_19405_1.

nitrate reduction V (assimilatory)
- H+ + nitrate + NADPH → nitrite + H2O + NADP+ in the cytosol. NADPH:nitrate oxidoreductase, encoded by (S_ischiensis_contig19_5056_1) or (S_ischiensis_contig23_7037_1).
- nitrite + 3 NAD(P)H + 5 H+ → ammonium + 3 NAD(P)+ + 2 H2O in the cytosol. ammonium-hydroxide:NADP+ oxidoreductase, encoded by (S_ischiensis_contig11_1980_1 and S_ischiensis_contig4_12264_1) or (S_ischiensis_contig41_12505_1) or (S_ischiensis_contig4_12263_1) or (S_ischiensis_contig11_2244_1 and S_ischiensis_contig11_2243_1) or (S_ischiensis_contig3_9177_1 and S_ischiensis_contig3_9174_1 and S_ischiensis_contig3_9173_1) or (S_ischiensis_contig1_436_1) or (S_ischiensis_contig51_14739_1) or (S_ischiensis_contig11_1979_1 and S_ischiensis_contig11_1980_1 and S_ischiensis_contig4_12264_1 and S_ischiensis_contig4_12263_1) or (S_ischiensis_contig4_12264_1).

ammonia oxidation II (anaerobic)
- nitrite + a reduced c-type cytochrome + 2 H+ → nitric oxide + H2O + an oxidized c-type cytochrome in the cytosol. nitrite reductase (NO-forming), encoded by (S_ischiensis_contig6_16283_1) or (S_ischiensis_contig1_276_1) or (S_ischiensis_contig52_15023_1 and S_ischiensis_contig52_15025_1 and S_ischiensis_contig13_2935_1 and S_ischiensis_contig28_8520_1 and S_ischiensis_contig13_2936_1 and S_ischiensis_contig28_8514_1 and S_ischiensis_contig28_8522_1 and S_ischiensis_contig46_13527_1).